Pathway: Purine metabolism - Metabacillus hrfriensis
KEGG pathway mhrf00230
Organism: Metabacillus hrfriensis (Prokaryotes > Bacteria > Bacilli > Metabacillus)
The steps and any description are KEGG's general ones. This genome's genes are matched to them by orthology.
Only part of this genome's gene assignments is listed here.
Class: Metabolism > Nucleotide metabolism

De novo purine biosynthesis, PRPP + glutamine => IMP (module M00048, complete in this genome)
1. 5-Phospho-alpha-D-ribose 1-diphosphate + L-Glutamine => 5-Phosphoribosylamine. 5-Phosphoribosylamine + Diphosphate + L-Glutamate <=> L-Glutamine + 5-Phospho-alpha-D-ribose 1-diphosphate + H2O (R01072, EC 2.4.2.14). Catalysed by amidophosphoribosyltransferase: purF (QLQ22_01825).
2. 5-Phosphoribosylamine => 5'-Phosphoribosylglycinamide. ATP + 5-Phosphoribosylamine + Glycine <=> ADP + Orthophosphate + 5'-Phosphoribosylglycinamide (R04144, EC 6.3.4.13). Catalysed by phosphoribosylamine---glycine ligase: purD (QLQ22_01845).
3. 5'-Phosphoribosylglycinamide => 5'-Phosphoribosyl-N-formylglycinamide. 10-Formyltetrahydrofolate + 5'-Phosphoribosylglycinamide <=> Tetrahydrofolate + 5'-Phosphoribosyl-N-formylglycinamide (R04325, EC 2.1.2.2). Catalysed by phosphoribosylglycinamide formyltransferase 1: purN (QLQ22_01835).
4. 5'-Phosphoribosyl-N-formylglycinamide => 2-(Formamido)-N1-(5'-phosphoribosyl)acetamidine. ATP + 5'-Phosphoribosyl-N-formylglycinamide + L-Glutamine + H2O <=> ADP + Orthophosphate + 2-(Formamido)-N1-(5'-phosphoribosyl)acetamidine + L-Glutamate (R04463, EC 6.3.5.3). Catalysed by phosphoribosylformylglycinamidine synthase subunit PurS: purS (QLQ22_01810); phosphoribosylformylglycinamidine synthase subunit PurQ / glutaminase: purQ (QLQ22_01815); phosphoribosylformylglycinamidine synthase subunit PurL: purL (QLQ22_01820).
5. 2-(Formamido)-N1-(5'-phosphoribosyl)acetamidine => Aminoimidazole ribotide. ATP + 2-(Formamido)-N1-(5'-phosphoribosyl)acetamidine <=> ADP + Orthophosphate + Aminoimidazole ribotide (R04208, EC 6.3.3.1). Catalysed by phosphoribosylformylglycinamidine cyclo-ligase: purM (QLQ22_01830).
6. Aminoimidazole ribotide => 5-Carboxyamino-1-(5-phospho-D-ribosyl)imidazole. ATP + Aminoimidazole ribotide + HCO3- <=> ADP + Orthophosphate + 5-Carboxyamino-1-(5-phospho-D-ribosyl)imidazole (R07404, EC 6.3.4.18). Catalysed by 5-(carboxyamino)imidazole ribonucleotide synthase: purK (QLQ22_01795).
7. 5-Carboxyamino-1-(5-phospho-D-ribosyl)imidazole <=> 1-(5-Phospho-D-ribosyl)-5-amino-4-imidazolecarboxylate (R07405, EC 5.4.99.18). Catalysed by 5-(carboxyamino)imidazole ribonucleotide mutase: purE (QLQ22_01790).
8. 1-(5-Phospho-D-ribosyl)-5-amino-4-imidazolecarboxylate <=> 1-(5'-Phosphoribosyl)-5-amino-4-(N-succinocarboxamide)-imidazole. Reaction R04591.
9. 1-(5'-Phosphoribosyl)-5-amino-4-(N-succinocarboxamide)-imidazole <=> 1-(5'-Phosphoribosyl)-5-amino-4-imidazolecarboxamide. 1-(5'-Phosphoribosyl)-5-amino-4-(N-succinocarboxamide)-imidazole <=> Fumarate + 1-(5'-Phosphoribosyl)-5-amino-4-imidazolecarboxamide (R04559, EC 4.3.2.2). Catalysed by adenylosuccinate lyase: purB (QLQ22_01800).
10. 1-(5'-Phosphoribosyl)-5-amino-4-imidazolecarboxamide => 1-(5'-Phosphoribosyl)-5-formamido-4-imidazolecarboxamide. 10-Formyltetrahydrofolate + 1-(5'-Phosphoribosyl)-5-amino-4-imidazolecarboxamide <=> Tetrahydrofolate + 1-(5'-Phosphoribosyl)-5-formamido-4-imidazolecarboxamide (R04560, EC 2.1.2.3). Catalysed by phosphoribosylaminoimidazolecarboxamide formyltransferase / IMP cyclohydrolase: purH (QLQ22_01840).
11. 1-(5'-Phosphoribosyl)-5-formamido-4-imidazolecarboxamide <=> IMP. IMP + H2O <=> 1-(5'-Phosphoribosyl)-5-formamido-4-imidazolecarboxamide (R01127, EC 3.5.4.10). Catalysed by phosphoribosylaminoimidazolecarboxamide formyltransferase / IMP cyclohydrolase: purH.

Guanine ribonucleotide biosynthesis, IMP => GDP,GTP (module M00050, complete in this genome)
1. IMP => Xanthosine 5'-phosphate. IMP + NAD+ + H2O <=> Xanthosine 5'-phosphate + NADH + H+ (R01130, EC 1.1.1.205). Catalysed by IMP dehydrogenase: guaB (QLQ22_00085).
2. Xanthosine 5'-phosphate => GMP. ATP + Xanthosine 5'-phosphate + Ammonia <=> AMP + Diphosphate + GMP (R01230, EC 6.3.5.2). Catalysed by GMP synthase (glutamine-hydrolysing): guaA (QLQ22_01725). Alternatively: ATP + Xanthosine 5'-phosphate + L-Glutamine + H2O <=> AMP + Diphosphate + GMP + L-Glutamate (R01231, EC 6.3.5.2). Catalysed by GMP synthase (glutamine-hydrolysing): guaA.
3. GMP <=> GDP. ATP + GMP <=> ADP + GDP (R00332, EC 2.7.4.8). Catalysed by guanylate kinase: gmk (QLQ22_10750).
4. GDP <=> GTP. ATP + GDP <=> ADP + GTP (R00330, EC 2.7.4.6). Catalysed by nucleoside-diphosphate kinase: ndk (QLQ22_16650).

Adenine ribonucleotide biosynthesis, IMP => ADP,ATP (module M00049, complete in this genome)
1. IMP => N6-(1,2-Dicarboxyethyl)-AMP. Reaction R01135.
2. N6-(1,2-Dicarboxyethyl)-AMP => AMP. N6-(1,2-Dicarboxyethyl)-AMP <=> Fumarate + AMP (R01083, EC 4.3.2.2). Catalysed by adenylosuccinate lyase: purB.
3. AMP <=> ADP. ATP + AMP <=> 2 ADP (R00127, EC 2.7.4.3). Catalysed by adenylate kinase: QLQ22_00850.
4. ADP <=> ATP. ATP + NDP <=> ADP + Nucleoside triphosphate (R00331, EC 2.7.4.6). Catalysed by nucleoside-diphosphate kinase: ndk.

Guanine ribonucleotide degradation, GMP => Urate (module M00959, partly present)
1. GMP => Guanosine. GMP + H2O <=> Guanosine + Orthophosphate (R01227, EC 3.1.3.5). Catalysed by 2',3'-cyclic-nucleotide 2'-phosphodiesterase / 3'-nucleotidase / 5'-nucleotidase: QLQ22_03235.
2. Guanosine <=> Guanine. Guanosine + Orthophosphate <=> Guanine + alpha-D-Ribose 1-phosphate (R02147, EC 2.4.2.1). Catalysed by purine-nucleoside phosphorylase: QLQ22_17065; purine-nucleoside phosphorylase: deoD (QLQ22_14250).
3. Guanine => Xanthine. Reaction R01676.
4. Xanthine => Urate. Reaction R02103 or R02107.

Further reactions
- IMP => Inosine. IMP + H2O <=> Inosine + Orthophosphate (R01126, EC 3.1.3.5). Catalysed by 2',3'-cyclic-nucleotide 2'-phosphodiesterase / 3'-nucleotidase / 5'-nucleotidase: QLQ22_03235.
- AMP => Adenosine. AMP + H2O <=> Adenosine + Orthophosphate (R00183, EC 3.1.3.5). Catalysed by 2',3'-cyclic-nucleotide 2'-phosphodiesterase / 3'-nucleotidase / 5'-nucleotidase: QLQ22_03235.
- Inosine <=> Hypoxanthine. Inosine + Orthophosphate <=> Hypoxanthine + alpha-D-Ribose 1-phosphate (R01863, EC 2.4.2.1). Catalysed by purine-nucleoside phosphorylase: QLQ22_17065; purine-nucleoside phosphorylase: deoD.
- Hypoxanthine => IMP. IMP + Diphosphate <=> Hypoxanthine + 5-Phospho-alpha-D-ribose 1-diphosphate (R01132, EC 2.4.2.8). Catalysed by hypoxanthine phosphoribosyltransferase: hpt (QLQ22_00435).
- Adenine <=> Deoxyadenosine. Deoxyadenosine + Orthophosphate <=> Adenine + 2-Deoxy-D-ribose 1-phosphate (R02557, EC 2.4.2.1). Catalysed by purine-nucleoside phosphorylase: QLQ22_17065; purine-nucleoside phosphorylase: deoD.
- dAMP <=> dADP. ATP + dAMP <=> ADP + dADP (R01547, EC 2.7.4.3). Catalysed by adenylate kinase: QLQ22_00850.
- dADP <=> dATP. ATP + dADP <=> ADP + dATP (R01137, EC 2.7.4.6). Catalysed by nucleoside-diphosphate kinase: ndk.
- dAMP <=> Deoxyadenosine. dAMP + H2O <=> Deoxyadenosine + Orthophosphate (R02088, EC 3.1.3.5). Catalysed by 2',3'-cyclic-nucleotide 2'-phosphodiesterase / 3'-nucleotidase / 5'-nucleotidase: QLQ22_03235.
- Deoxyinosine <=> Hypoxanthine. Deoxyinosine + Orthophosphate <=> Hypoxanthine + 2-Deoxy-D-ribose 1-phosphate (R02748, EC 2.4.2.1). Catalysed by purine-nucleoside phosphorylase: QLQ22_17065; purine-nucleoside phosphorylase: deoD.
- Adenosine <=> Adenine. Adenosine + Orthophosphate <=> Adenine + alpha-D-Ribose 1-phosphate (R01561, EC 2.4.2.1). Catalysed by purine-nucleoside phosphorylase: QLQ22_17065; purine-nucleoside phosphorylase: deoD.
- Xanthine => Xanthosine 5'-phosphate. Xanthosine 5'-phosphate + Diphosphate <=> Xanthine + 5-Phospho-alpha-D-ribose 1-diphosphate (R02142, EC 2.4.2.8). Catalysed by hypoxanthine phosphoribosyltransferase: hpt.
- Xanthosine 5'-phosphate => Xanthosine. Xanthosine 5'-phosphate + H2O <=> Xanthosine + Orthophosphate (R02719, EC 3.1.3.5). Catalysed by 2',3'-cyclic-nucleotide 2'-phosphodiesterase / 3'-nucleotidase / 5'-nucleotidase: QLQ22_03235.
- Xanthosine <=> Xanthine. Xanthosine + Orthophosphate <=> Xanthine + alpha-D-Ribose 1-phosphate (R02297, EC 2.4.2.1). Catalysed by purine-nucleoside phosphorylase: QLQ22_17065; purine-nucleoside phosphorylase: deoD.
- GMP => IMP. IMP + Ammonia + NADP+ <=> GMP + NADPH + H+ (R01134, EC 1.7.1.7). Catalysed by GMP reductase: guaC (QLQ22_01070).
- Guanine => GMP. GMP + Diphosphate <=> Guanine + 5-Phospho-alpha-D-ribose 1-diphosphate (R01229, EC 2.4.2.8). Catalysed by hypoxanthine phosphoribosyltransferase: hpt.
- dGDP <=> dGTP. ATP + dGDP <=> ADP + dGTP (R01857, EC 2.7.4.6). Catalysed by nucleoside-diphosphate kinase: ndk.
- dGMP <=> Deoxyguanosine. dGMP + H2O <=> Deoxyguanosine + Orthophosphate (R01968, EC 3.1.3.5). Catalysed by 2',3'-cyclic-nucleotide 2'-phosphodiesterase / 3'-nucleotidase / 5'-nucleotidase: QLQ22_03235.
- dGMP <=> dGDP. ATP + dGMP <=> ADP + dGDP (R02090, EC 2.7.4.8). Catalysed by guanylate kinase: gmk.
- N6-Succino-2-amino-2'-deoxyadenylate => dZMP. N6-Succino-2-amino-2'-deoxyadenylate <=> dZMP + Fumarate (R12851, EC 4.3.2.2). Catalysed by adenylosuccinate lyase: purB.
- dZMP => dZDP. dZMP + ATP <=> dZDP + ADP (R12852, EC 2.7.4.8). Catalysed by guanylate kinase: gmk.
- dZDP => dZTP. dZDP + ATP <=> dZTP + ADP (R12853, EC 2.7.4.6). Catalysed by nucleoside-diphosphate kinase: ndk.
- Deoxyguanosine <=> Guanine. Deoxyguanosine + Orthophosphate <=> Guanine + 2-Deoxy-D-ribose 1-phosphate (R01969, EC 2.4.2.1). Catalysed by purine-nucleoside phosphorylase: QLQ22_17065; purine-nucleoside phosphorylase: deoD.
- Guanosine 3'-diphosphate 5'-triphosphate <=> Guanosine 3',5'-bis(diphosphate). Guanosine 3'-diphosphate 5'-triphosphate + H2O <=> Guanosine 3',5'-bis(diphosphate) + Orthophosphate (R03409, EC 3.6.1.11, 3.6.1.40). Catalysed by exopolyphosphatase / guanosine-5'-triphosphate,3'-diphosphate pyrophosphatase: ppx (QLQ22_09600).
- IDP <=> ITP. ATP + IDP <=> ADP + ITP (R00722, EC 2.7.4.6). Catalysed by nucleoside-diphosphate kinase: ndk.
- alpha-D-Ribose 1-phosphate <=> D-Ribose 5-phosphate (R01057, EC 5.4.2.2, 5.4.2.7). Catalysed by phosphoglucomutase: QLQ22_04070; phosphopentomutase: QLQ22_19470.
- dIDP <=> dITP. ATP + dIDP <=> ADP + dITP (R03530, EC 2.7.4.6). Catalysed by nucleoside-diphosphate kinase: ndk.
- 2',3'-Cyclic AMP => 3'-AMP. 2',3'-Cyclic AMP + H2O <=> 3'-AMP (R03537, EC 3.1.4.16). Catalysed by 2',3'-cyclic-nucleotide 2'-phosphodiesterase / 3'-nucleotidase / 5'-nucleotidase: QLQ22_03235.
- 3'-AMP => Adenosine. 3'-AMP + H2O <=> Adenosine + Orthophosphate (R01562, EC 3.1.3.6). Catalysed by 2',3'-cyclic-nucleotide 2'-phosphodiesterase / 3'-nucleotidase / 5'-nucleotidase: QLQ22_03235.
- 2',3'-Cyclic GMP => Guanosine 3'-phosphate. 2',3'-Cyclic GMP + H2O <=> Guanosine 3'-phosphate (R05135, EC 3.1.4.16). Catalysed by 2',3'-cyclic-nucleotide 2'-phosphodiesterase / 3'-nucleotidase / 5'-nucleotidase: QLQ22_03235.
- Guanosine 3'-phosphate => Guanosine. Guanosine 3'-phosphate + H2O <=> Guanosine + Orthophosphate (R02148, EC 3.1.3.6). Catalysed by 2',3'-cyclic-nucleotide 2'-phosphodiesterase / 3'-nucleotidase / 5'-nucleotidase: QLQ22_03235.
- Sulfate => Adenylyl sulfate. ATP + Sulfate <=> Diphosphate + Adenylyl sulfate (R00529, EC 2.7.7.4). Catalysed by sulfate adenylyltransferase: sat (QLQ22_10705).
- Adenylyl sulfate => 3'-Phosphoadenylyl sulfate. ATP + Adenylyl sulfate <=> ADP + 3'-Phosphoadenylyl sulfate (R00509, EC 2.7.1.25). Catalysed by adenylylsulfate kinase: cysC (QLQ22_10710).

Modules complete in this genome
- De novo purine biosynthesis, PRPP + glutamine => IMP (M00048)
- Adenine ribonucleotide biosynthesis, IMP => ADP,ATP (M00049)
- Guanine ribonucleotide biosynthesis, IMP => GDP,GTP (M00050)
